Prephenate biosynthesis in Paracidovorax konjaci

Class: Metabolic intermediate biosynthesis. Proteins placed by automatic annotation (unreviewed entries).

Sub-pathway: prephenate from chorismate
Step 1 of 1: chorismate mutase (EC 5.4.99.5); prephenate dehydratase (EC 4.2.1.51). Genes: SAMN04489710_10464 (A0A1I1TUB8)
  chorismate = prephenate [RHEA:13897]
  prephenate + H(+) = 3-phenylpyruvate + CO2 + H2O [RHEA:21648]
